Organism: Carassius auratus. Proteins placed by automatic annotation (unreviewed entries).

Sub-pathway: S-methyl-5-thio-alpha-D-ribose 1-phosphate from S-methyl-5'-thioadenosine (phosphorylase route)
Step 1 of 1: S-methyl-5'-thioadenosine phosphorylase (EC 2.4.2.28). Genes: mtap (A0A6P6JLJ3), LOC113105281 (A0A6P6PMZ3), LOC113108138 (A0A6P6Q140)
  S-methyl-5'-thioadenosine + phosphate = 5-(methylsulfanyl)-alpha-D-ribose 1-phosphate + adenine [RHEA:11852]

Sub-pathway: L-methionine from S-methyl-5-thio-alpha-D-ribose 1-phosphate
Step 1 of 6: S-methyl-5-thioribose-1-phosphate isomerase (EC 5.3.1.23). Genes: mri1 (A0A6P6KEN0), LOC113083564 (A0A6P6NQ22)
  5-(methylsulfanyl)-alpha-D-ribose 1-phosphate = 5-(methylsulfanyl)-D-ribulose 1-phosphate [RHEA:19989]
Step 2 of 6: methylthioribulose 1-phosphate dehydratase (EC 4.2.1.109). Genes: LOC113051341 (A0A6P6KEM9), LOC113106257 (A0A6P6PUE2)
  5-(methylsulfanyl)-D-ribulose 1-phosphate = 5-methylsulfanyl-2,3-dioxopentyl phosphate + H2O [RHEA:15549]
Step 3 of 6: acireductone synthase (EC 3.1.3.77). Genes: LOC113109569 (A0A6P6Q6C6)
  5-methylsulfanyl-2,3-dioxopentyl phosphate + H2O = 1,2-dihydroxy-5-(methylsulfanyl)pent-1-en-3-one + phosphate [RHEA:21700]
Step 5 of 6: acireductone dioxygenase (Ni(2+)-requiring) (EC 1.13.11.53); acireductone dioxygenase (Fe(2+)-requiring) (EC 1.13.11.54). Genes: adi1 (A0A6P6R7C0)
  1,2-dihydroxy-5-(methylsulfanyl)pent-1-en-3-one + O2 = 3-(methylsulfanyl)propanoate + CO + formate + 2 H(+) [RHEA:14161]
  1,2-dihydroxy-5-(methylsulfanyl)pent-1-en-3-one + O2 = 4-methylsulfanyl-2-oxobutanoate + formate + 2 H(+) [RHEA:24504]
Step 5 of 6: acireductone dioxygenase (Fe(2+)-requiring) (EC 1.13.11.54); acireductone dioxygenase (Ni(2+)-requiring) (EC 1.13.11.53). Genes: adi1 (A0A6P6R6E0)
  1,2-dihydroxy-5-(methylsulfanyl)pent-1-en-3-one + O2 = 4-methylsulfanyl-2-oxobutanoate + formate + 2 H(+) [RHEA:24504]
  1,2-dihydroxy-5-(methylsulfanyl)pent-1-en-3-one + O2 = 3-(methylsulfanyl)propanoate + CO + formate + 2 H(+) [RHEA:14161]

Pathway: L-methionine biosynthesis via salvage pathway (amino-acid biosynthesis) in Carassius auratus.
